NAD(+) biosynthesis in Lactococcus termiticola

Class: Cofactor biosynthesis. Proteins placed by automatic annotation (unreviewed entries).

Sub-pathway: nicotinate D-ribonucleotide from nicotinate
Step 1 of 1: nicotinate phosphoribosyltransferase (EC 6.3.4.21). Genes: pncB (NtB2_01488, A0A2R5HH31)
  5-phospho-alpha-D-ribose 1-diphosphate + nicotinate + ATP + H2O = nicotinate beta-D-ribonucleotide + ADP + phosphate + diphosphate [RHEA:36163]

Sub-pathway: deamido-NAD(+) from nicotinate D-ribonucleotide
Step 1 of 1: nicotinate-nucleotide adenylyltransferase (EC 2.7.7.18). Genes: nadD_2 (NtB2_01496, A0A2R5HH16), nadD_1 (NtB2_00703, A0A2R5HJ87)
  nicotinate beta-D-ribonucleotide + ATP + H(+) = deamido-NAD(+) + diphosphate [RHEA:22860]

Sub-pathway: NAD(+) from deamido-NAD(+) (ammonia route)
Step 1 of 1: NAD(+) synthase (EC 6.3.1.5). Genes: nadE (NtB2_01229, A0A2R5HGI0)
  deamido-NAD(+) + NH4(+) + ATP = AMP + diphosphate + NAD(+) + H(+) [RHEA:21188]
